D-alanine biosynthesis in Candidatus Regiella insecticola LSR1

Class: Amino-acid biosynthesis. Proteins placed by automatic annotation (unreviewed entries).

Sub-pathway: D-alanine from L-alanine
Step 1 of 1: alanine racemase (EC 5.1.1.1). Genes: dadX (REG_0530, E0WRD6)
  L-alanine = D-alanine [RHEA:20249]
